palmitate biosynthesis II (bacteria and plants)

Organism: Shewanella oneidensis MR-1
Source: SONE211586Cyc 22.5 (computationally predicted pathway/genome database)

Identifier: PWY-5971
Synonyms: palmitic acid biosynthesis; de novo lipogenesis
Pathway class: Palmitate Biosynthesis
Linked pathways: a (3R)-3-hydroxytetradecanoyl-[acp] -> lipid IVA biosynthesis; an octanoyl-[acp] -> lipoate biosynthesis and incorporation I; an acetoacetyl-[acp] -> fatty acid biosynthesis initiation I
Evidence: computational

Steps:
1. an acetoacetyl-[acp] + NADPH + H+ => a (3R)-3-hydroxybutanoyl-[acp] + NADP+ (EC 2.3.1.86, 2.3.1.85, 1.1.1.100; RXN-9514)
   enzyme: 3-oxoacyl-(acyl-carrier-protein) reductase FabG, encoded by fabG (SO_2776); located in cytosol
   enzyme: 3-ketoacyl-ACP reductase, encoded by fabG (SO_4382); located in cytosol
   enzyme: 3-oxoacyl-(acyl-carrier-protein) reductase, encoded by SO_3263; located in cytosol
2. a (3R)-3-hydroxybutanoyl-[acp] => H2O + a (2E)-but-2-enoyl-[acp] (EC 2.3.1.86, 2.3.1.85, 4.2.1.59; 4.2.1.58-RXN)
   enzyme: 3-hydroxydecanoyl-(acyl-carrier-protein) dehydratase FabA, encoded by fabA (SO_1856); located in cytosol
3. a (2E)-but-2-enoyl-[acp] + NADH + H+ => a butanoyl-[acp] + NAD+ (EC 1.3.1.9; RXN-9657)
   enzyme: enoyl acyl-carrier-protein reductase FabV, encoded by fabV (SO_1800); located in cytosol
4. a butanoyl-[acp] + a malonyl-[acp] + H+ => a 3-oxohexanoyl-[acp] + CO2 + a soluble [acyl-carrier protein] (EC 2.3.1.179, 2.3.1.41; RXN-9516)
   enzyme: 3-oxoacyl-(acyl-carrier-protein) synthase II FabF, encoded by fabF (SO_2774); located in inner membrane
   enzyme: 3-oxoacyl-(acyl-carrier-protein) synthase II FabF, encoded by fabF (SO_4383); located in cytosol
   enzyme: 3-oxoacyl-(acyl-carrier-protein) synthase I FabB, encoded by fabB (SO_3072); located in cytosol
   enzyme: beta-ketoacyl synthase, encoded by SO_4380; located in cytosol
5. a 3-oxohexanoyl-[acp] + NADPH + H+ => a (3R)-3-hydroxyhexanoyl-[acp] + NADP+ (EC 2.3.1.86, 2.3.1.85, 1.1.1.100; RXN-9518)
   enzyme: 3-oxoacyl-(acyl-carrier-protein) reductase FabG, encoded by fabG (SO_2776); located in cytosol
   enzyme: 3-ketoacyl-ACP reductase, encoded by fabG (SO_4382); located in cytosol
   enzyme: 3-oxoacyl-(acyl-carrier-protein) reductase, encoded by SO_3263; located in cytosol
6. a (3R)-3-hydroxyhexanoyl-[acp] => a (2E)-hex-2-enoyl-[acp] + H2O (EC 2.3.1.86, 2.3.1.85, 4.2.1.59; RXN-9520)
   enzyme: 3-hydroxydecanoyl-(acyl-carrier-protein) dehydratase FabA, encoded by fabA (SO_1856); located in cytosol
7. a (2E)-hex-2-enoyl-[acp] + NADH + H+ => a hexanoyl-[acp] + NAD+ (EC 1.3.1.9; RXN-9658)
   enzyme: enoyl acyl-carrier-protein reductase FabV, encoded by fabV (SO_1800); located in cytosol
8. a hexanoyl-[acp] + a malonyl-[acp] + H+ => a 3-oxooctanoyl-[acp] + CO2 + a soluble [acyl-carrier protein] (EC 2.3.1.179, 2.3.1.41; RXN-9523)
   enzyme: 3-oxoacyl-(acyl-carrier-protein) synthase II FabF, encoded by fabF (SO_2774); located in inner membrane
   enzyme: 3-oxoacyl-(acyl-carrier-protein) synthase II FabF, encoded by fabF (SO_4383); located in cytosol
   enzyme: beta-ketoacyl synthase, encoded by SO_4380; located in cytosol
   enzyme: 3-oxoacyl-(acyl-carrier-protein) synthase I FabB, encoded by fabB (SO_3072); located in cytosol
9. a 3-oxooctanoyl-[acp] + NADPH + H+ => a (3R)-3-hydroxyoctanoyl-[acp] + NADP+ (EC 2.3.1.86, 2.3.1.85, 1.1.1.100; RXN-9524)
   enzyme: 3-oxoacyl-(acyl-carrier-protein) reductase FabG, encoded by fabG (SO_2776); located in cytosol
   enzyme: 3-ketoacyl-ACP reductase, encoded by fabG (SO_4382); located in cytosol
   enzyme: 3-oxoacyl-(acyl-carrier-protein) reductase, encoded by SO_3263; located in cytosol
10. a (3R)-3-hydroxyoctanoyl-[acp] => a (2E)-oct-2-enoyl-[acp] + H2O (EC 2.3.1.86, 2.3.1.85, 4.2.1.59; 4.2.1.59-RXN)
   enzyme: 3-hydroxydecanoyl-(acyl-carrier-protein) dehydratase FabA, encoded by fabA (SO_1856); located in cytosol
11. a (2E)-oct-2-enoyl-[acp] + NADH + H+ => an octanoyl-[acp] + NAD+ (EC 1.3.1.9; RXN-9659)
   enzyme: enoyl acyl-carrier-protein reductase FabV, encoded by fabV (SO_1800); located in cytosol
12. an octanoyl-[acp] + a malonyl-[acp] + H+ => a 3-oxodecanoyl-[acp] + CO2 + a soluble [acyl-carrier protein] (EC 2.3.1.179, 2.3.1.41; RXN-9527)
   enzyme: 3-oxoacyl-(acyl-carrier-protein) synthase I FabB, encoded by fabB (SO_3072); located in cytosol
   enzyme: 3-oxoacyl-(acyl-carrier-protein) synthase II FabF, encoded by fabF (SO_2774); located in inner membrane
   enzyme: 3-oxoacyl-(acyl-carrier-protein) synthase II FabF, encoded by fabF (SO_4383); located in cytosol
   enzyme: beta-ketoacyl synthase, encoded by SO_4380; located in cytosol
13. a 3-oxodecanoyl-[acp] + NADPH + H+ => a (3R)-3-hydroxydecanoyl-[acp] + NADP+ (EC 2.3.1.86, 2.3.1.85, 1.1.1.100; RXN-9528)
   enzyme: 3-oxoacyl-(acyl-carrier-protein) reductase FabG, encoded by fabG (SO_2776); located in cytosol
   enzyme: 3-ketoacyl-ACP reductase, encoded by fabG (SO_4382); located in cytosol
   enzyme: 3-oxoacyl-(acyl-carrier-protein) reductase, encoded by SO_3263; located in cytosol
14. a (3R)-3-hydroxydecanoyl-[acp] => a (2E)-dec-2-enoyl-[acp] + H2O (EC 2.3.1.86, 2.3.1.85, 4.2.1.59; RXN-9655)
   enzyme: 3-hydroxydecanoyl-(acyl-carrier-protein) dehydratase FabA, encoded by fabA (SO_1856); located in cytosol
15. a (2E)-dec-2-enoyl-[acp] + NADH + H+ => a decanoyl-[acp] + NAD+ (EC 1.3.1.9; RXN-9660)
   enzyme: enoyl acyl-carrier-protein reductase FabV, encoded by fabV (SO_1800); located in cytosol
16. a decanoyl-[acp] + a malonyl-[acp] + H+ => a 3-oxododecanoyl-[acp] + CO2 + a soluble [acyl-carrier protein] (EC 2.3.1.179, 2.3.1.41; RXN-9531)
   enzyme: 3-oxoacyl-(acyl-carrier-protein) synthase II FabF, encoded by fabF (SO_2774); located in inner membrane
   enzyme: 3-oxoacyl-(acyl-carrier-protein) synthase I FabB, encoded by fabB (SO_3072); located in cytosol
   enzyme: 3-oxoacyl-(acyl-carrier-protein) synthase II FabF, encoded by fabF (SO_4383); located in cytosol
   enzyme: beta-ketoacyl synthase, encoded by SO_4380; located in cytosol
17. a 3-oxododecanoyl-[acp] + NADPH + H+ => a (3R)-3-hydroxydodecanoyl-[acp] + NADP+ (EC 2.3.1.86, 2.3.1.85, 1.1.1.100; RXN-9532)
   enzyme: 3-oxoacyl-(acyl-carrier-protein) reductase FabG, encoded by fabG (SO_2776); located in cytosol
   enzyme: 3-ketoacyl-ACP reductase, encoded by fabG (SO_4382); located in cytosol
   enzyme: 3-oxoacyl-(acyl-carrier-protein) reductase, encoded by SO_3263; located in cytosol
18. a (3R)-3-hydroxydodecanoyl-[acp] [cytosol] => a (2E)-dodec-2-enoyl-[acp] [cytosol] + H2O [cytosol] (EC 2.3.1.86, 2.3.1.85, 4.2.1.59; RXN-9533)
   enzyme: 3-hydroxydecanoyl-(acyl-carrier-protein) dehydratase FabA, encoded by fabA (SO_1856); located in cytosol
19. a (2E)-dodec-2-enoyl-[acp] + NADH + H+ => a dodecanoyl-[acp] + NAD+ (EC 1.3.1.9; RXN-9661)
   enzyme: enoyl acyl-carrier-protein reductase FabV, encoded by fabV (SO_1800); located in cytosol
20. a dodecanoyl-[acp] + a malonyl-[acp] + H+ => a 3-oxotetradecanoyl-[acp] + CO2 + a soluble [acyl-carrier protein] (EC 2.3.1.179, 2.3.1.41, 2.3.1.85, 2.3.1.86; RXN-9535)
   enzyme: 3-oxoacyl-(acyl-carrier-protein) synthase II FabF, encoded by fabF (SO_4383); located in cytosol
   enzyme: beta-ketoacyl synthase, encoded by SO_4380; located in cytosol
   enzyme: 3-oxoacyl-(acyl-carrier-protein) synthase I FabB, encoded by fabB (SO_3072); located in cytosol
   enzyme: 3-oxoacyl-(acyl-carrier-protein) synthase II FabF, encoded by fabF (SO_2774); located in inner membrane
21. a 3-oxotetradecanoyl-[acp] + NADPH + H+ => a (3R)-3-hydroxytetradecanoyl-[acp] + NADP+ (EC 2.3.1.86, 2.3.1.85, 1.1.1.100; RXN-9536)
   enzyme: 3-oxoacyl-(acyl-carrier-protein) reductase, encoded by SO_3263; located in cytosol
   enzyme: 3-oxoacyl-(acyl-carrier-protein) reductase FabG, encoded by fabG (SO_2776); located in cytosol
   enzyme: 3-ketoacyl-ACP reductase, encoded by fabG (SO_4382); located in cytosol
22. a (3R)-3-hydroxytetradecanoyl-[acp] => a (2E)-tetradec-2-enoyl-[acp] + H2O (EC 2.3.1.86, 2.3.1.85, 4.2.1.59; RXN-9537)
   enzyme: 3-hydroxydecanoyl-(acyl-carrier-protein) dehydratase FabA, encoded by fabA (SO_1856); located in cytosol
23. a (2E)-tetradec-2-enoyl-[acp] + NADH + H+ => a myristoyl-[acp] + NAD+ (EC 1.3.1.9; RXN-9662)
   enzyme: enoyl acyl-carrier-protein reductase FabV, encoded by fabV (SO_1800); located in cytosol
24. a myristoyl-[acp] + a malonyl-[acp] + H+ => a 3-oxohexadecanoyl-[acp] + CO2 + a soluble [acyl-carrier protein] (EC 2.3.1.179, 2.3.1.41; RXN-9539)
   enzyme: 3-oxoacyl-(acyl-carrier-protein) synthase I FabB, encoded by fabB (SO_3072); located in cytosol
   enzyme: 3-oxoacyl-(acyl-carrier-protein) synthase II FabF, encoded by fabF (SO_4383); located in cytosol
   enzyme: beta-ketoacyl synthase, encoded by SO_4380; located in cytosol
   enzyme: 3-oxoacyl-(acyl-carrier-protein) synthase II FabF, encoded by fabF (SO_2774); located in inner membrane
25. a 3-oxohexadecanoyl-[acp] + NADPH + H+ => a (3R)-3-hydroxyhexadecanoyl-[acp] + NADP+ (EC 2.3.1.86, 2.3.1.85, 1.1.1.100; RXN-9540)
   enzyme: 3-oxoacyl-(acyl-carrier-protein) reductase FabG, encoded by fabG (SO_2776); located in cytosol
   enzyme: 3-oxoacyl-(acyl-carrier-protein) reductase, encoded by SO_3263; located in cytosol
   enzyme: 3-ketoacyl-ACP reductase, encoded by fabG (SO_4382); located in cytosol
26. a (3R)-3-hydroxyhexadecanoyl-[acp] => H2O + a (2E)-hexadec-2-enoyl-[acp] (EC 2.3.1.86, 2.3.1.85, 4.2.1.59; 4.2.1.61-RXN)
   enzyme: 3-hydroxydecanoyl-(acyl-carrier-protein) dehydratase FabA, encoded by fabA (SO_1856); located in cytosol
27. a (2E)-hexadec-2-enoyl-[acp] + NADH + H+ => a palmitoyl-[acp] + NAD+ (EC 1.3.1.9; RXN-9663)
   enzyme: enoyl acyl-carrier-protein reductase FabV, encoded by fabV (SO_1800); located in cytosol
28. a palmitoyl-[acp] + H2O => palmitate + a soluble [acyl-carrier protein] + H+ (EC 3.1.2.14; RXN-9549)
   no enzyme is linked to this step in the database
29. palmitate + coenzyme A + ATP => palmitoyl-CoA + diphosphate + AMP (EC 6.2.1.3; RXN-9623)
   enzyme: long chain fatty acid CoA ligase FadD, encoded by fadD (SO_2581); located in cytosol
   enzyme: long chain fatty acid CoA ligase FadD, encoded by fadD (SO_3664); located in inner membrane
   enzyme: long-chain-fatty-acid--CoA ligase IcfE, encoded by icfE (SO_0075); located in inner membrane
30. a dodecanoyl-[acp] + H2O => a soluble [acyl-carrier protein] + laurate + H+ (EC 3.1.2.21; 3.1.2.21-RXN)
   no enzyme is linked to this step in the database
   follows step 19
31. laurate + coenzyme A + ATP => lauroyl-CoA + diphosphate + AMP (EC 6.2.1.3; RXN-16393)
   enzyme: long-chain-fatty-acid--CoA ligase IcfE, encoded by icfE (SO_0075); located in inner membrane
   enzyme: long chain fatty acid CoA ligase FadD, encoded by fadD (SO_3664); located in inner membrane
   enzyme: long chain fatty acid CoA ligase FadD, encoded by fadD (SO_2581); located in cytosol

Genes (11): fabG, SO_3263, fabA, fabV, fabF, fabB, SO_4380, fadD, icfE, fabZ, SO_1971
